Protein homeostasis > protein quality control > plastidial Hsp70 chaperone system > nucleotide exchange factor (CGE)
Brachypodium distachyon, MapMan bin assignment (PLAZA 5.0)

Identifier: 19.1.4.3
Parent bin: Protein homeostasis > protein quality control > plastidial Hsp70 chaperone system

Genes assigned to this bin (2):
- LOC100822460 (protein GrpE)
- LOC100830374 (protein GrpE)
